Xylene degradation - Lactiplantibacillus plantarum JDM1
KEGG pathway lpj00622
Organism: Lactiplantibacillus plantarum JDM1 (Prokaryotes > Bacteria > Bacilli > Lactiplantibacillus)
Genes are placed on KEGG's reference pathway by orthology. The organism may not use every step.
Class: Metabolism > Xenobiotics biodegradation and metabolism

[Reactions]
* 4-Methylbenzyl alcohol => p-Tolualdehyde. 4-Methylbenzyl alcohol + NAD+ <=> p-Tolualdehyde + NADH + H+ (R05282, EC 1.1.1.90). Catalysed by aryl-alcohol dehydrogenase: JDM1_2435.
* 2-Methylbenzyl alcohol => 2-Methylbenzaldehyde. 2-Methylbenzyl alcohol + NAD+ <=> 2-Methylbenzaldehyde + NADH + H+ (R05348, EC 1.1.1.90). Catalysed by aryl-alcohol dehydrogenase: JDM1_2435.
* 3-Methylbenzyl alcohol => 3-Methylbenzaldehyde. 3-Methylbenzyl alcohol + NAD+ <=> 3-Methylbenzaldehyde + NADH + H+ (R05347, EC 1.1.1.90). Catalysed by aryl-alcohol dehydrogenase: JDM1_2435.
* 2-Hydroxy-5-methyl-cis,cis-muconate <=> 2-Oxo-5-methyl-cis-muconate (R05389, EC 5.3.2.6). Catalysed by 4-oxalocrotonate tautomerase: xylH (JDM1_1441).
